A KEGG organism pathway
Organism: Aliivibrio fischeri MJ11 (Prokaryotes > Bacteria > other Gammaproteobacteria > Aliivibrio)
Derived from the reference map by orthology, which does not show that the pathway is active here.

[Genes]
VFMJ11_0829: chaperone protein HtpG (Heat shock protein htpG) (High temperatureprotein G) [K04079]
VFMJ11_0484: tRNA-Met [K14230]
VFMJ11_0782: tRNA-Met [K14230]
VFMJ11_0786: tRNA-Met [K14230]
VFMJ11_0789: tRNA-Met [K14230]
VFMJ11_0797: tRNA-Met [K14230]
VFMJ11_2365: tRNA-Met [K14230]
VFMJ11_2443: tRNA-Met [K14230]
VFMJ11_2445: tRNA-Met [K14230]
VFMJ11_2447: tRNA-Met [K14230]
VFMJ11_2449: tRNA-Met [K14230]
dnaK (VFMJ11_2131): chaperone protein DnaK [K04043]
groL (VFMJ11_0196): chaperonin GroL [K04077; EC 5.6.1.7]

This pathway is Integrated stress response (ISR) signaling pathway - Aliivibrio fischeri MJ11.
KEGG pathway vfm04156
Class: Cellular Processes > Cell growth and death
